Myo-inositol degradation into acetyl-CoA in Aeribacillus pallidus

Class: Polyol metabolism. Proteins placed by automatic annotation (unreviewed entries).

Sub-pathway: acetyl-CoA from myo-inositol
Step 2 of 7: myo-inosose-2 dehydratase (EC 4.2.1.44). Genes: iolE (AZI98_07360, A0A165Y468)
  scyllo-inosose = 3D-3,5/4-trihydroxycyclohexane-1,2-dione + H2O [RHEA:14065]
Step 3 of 7: 3D-(3,5/4)-trihydroxycyclohexane-1,2-dione acylhydrolase (decyclizing) (EC 3.7.1.22). Genes: iolD (AZI98_07365, A0A165Y486)
  3D-3,5/4-trihydroxycyclohexane-1,2-dione + H2O = 5-deoxy-D-glucuronate + H(+) [RHEA:25836]
Step 4 of 7: 5-deoxy-glucuronate isomerase (EC 5.3.1.30). Genes: iolB (AZI98_07375, A0A165Y4A9)
  5-deoxy-D-glucuronate = 5-dehydro-2-deoxy-D-gluconate [RHEA:25840]
Step 5 of 7: 5-dehydro-2-deoxygluconokinase (EC 2.7.1.92). Genes: iolC (AZI98_07370, A0A165Y498)
  5-dehydro-2-deoxy-D-gluconate + ATP = 6-phospho-5-dehydro-2-deoxy-D-gluconate + ADP + H(+) [RHEA:13497]
Step 7 of 7: methylmalonate-semialdehyde dehydrogenase (CoA acylating) (EC 1.2.1.27). Genes: iolA (AZI98_13590, A0A165WZF4), iolA (AZI98_07380, A0A165Y4C2)
  3-oxopropanoate + NAD(+) + CoA + H2O = hydrogencarbonate + acetyl-CoA + NADH + H(+) [RHEA:76615]
  2-methyl-3-oxopropanoate + NAD(+) + CoA + H2O = propanoyl-CoA + hydrogencarbonate + NADH + H(+) [RHEA:20804]
